Molybdopterin biosynthesis in Ameyamaea chiangmaiensis

Class: Cofactor biosynthesis. Proteins placed by automatic annotation (unreviewed entries).

Member: molybdopterin synthase (EC 2.8.1.12). Genes: HUK82_07830 (A0A850PH38)
  2 [molybdopterin-synthase sulfur-carrier protein]-C-terminal-Gly-aminoethanethioate + cyclic pyranopterin phosphate + H2O = molybdopterin + 2 [molybdopterin-synthase sulfur-carrier protein]-C-terminal Gly-Gly + 2 H(+) [RHEA:26333]
Member: molybdopterin molybdotransferase (EC 2.10.1.1). Genes: HUK82_04325 (A0A850PCW2), HUK82_10875 (A0A850PFP1)
  adenylyl-molybdopterin + molybdate = Mo-molybdopterin + AMP + H(+) [RHEA:35047]
Member: GTP 3',8-cyclase (EC 4.1.99.22). Genes: moaA (HUK82_05355, A0A850PBD5)
  GTP + AH2 + S-adenosyl-L-methionine = (8S)-3',8-cyclo-7,8-dihydroguanosine 5'-triphosphate + 5'-deoxyadenosine + L-methionine + A + H(+) [RHEA:49576]
Member: cyclic pyranopterin monophosphate synthase (EC 4.6.1.17). Genes: moaC (HUK82_04390, A0A850P586)
  (8S)-3',8-cyclo-7,8-dihydroguanosine 5'-triphosphate = cyclic pyranopterin phosphate + diphosphate [RHEA:49580]
Other members. Genes: moaD (HUK82_07825, A0A850PDB0), moaB (HUK82_12210, A0A850PFV0)
